BCLAF3
Organism: Homo sapiens
Evidence: text mining, prediction, high-throughput screens or automatic expansion of pathway diagrams; not curated as such by hand
Identifier: A2AJT9
Protein name: BCLAF1 and THRAP3 family member 3

Text-mined or predicted regulation:
Transcription factors without a cited paper, each regulates transcription of BCLAF3: CEBPA, CTCF, MITF, STAT1 [PAZAR, DoRothEA confidence D]; FOXA1 [HOCOMOCO, JASPAR, PAZAR, DoRothEA confidence C]

Intercellular roles and location: intracellular